Organism: Fragaria vesca
Source: MapMan bin assignment (PLAZA 5.0)

Genes assigned to this bin (1):
- FvH4_5g29680

MapMan bin: Lipid metabolism > lipid degradation > triacylglycerol lipase activities > diacyl-/triacylglycerol lipase activities > lipase (ATGL)
Identifier: 5.7.1.2.4
Parent bin: Lipid metabolism > lipid degradation > triacylglycerol lipase activities > diacyl-/triacylglycerol lipase activities
